Pathway: Arginine and proline metabolism - Benincasa hispida (wax gourd)
KEGG pathway bhj00330
Organism: Benincasa hispida (wax gourd) (Eukaryotes > Plants > Eudicots > Cucumber family)
Projected from a reference pathway through KEGG orthologs, so not all of it need apply to this organism.
Class: Metabolism > Amino acid metabolism

[Proline metabolism (module M00972, complete in this genome)]
1) L-Ornithine <=> L-Glutamate 5-semialdehyde. L-Ornithine + 2-Oxoglutarate <=> L-Glutamate 5-semialdehyde + L-Glutamate (R00667, EC 2.6.1.13). Catalysed by ornithine--oxo-acid transaminase: DELTA-OAT (120083301).
2) L-Glutamate 5-semialdehyde <=> (S)-1-Pyrroline-5-carboxylate. L-Glutamate 5-semialdehyde <=> (S)-1-Pyrroline-5-carboxylate + H2O (R03314). Non-enzymatic.
3) (S)-1-Pyrroline-5-carboxylate <=> L-Proline. L-Proline + NAD+ <=> (S)-1-Pyrroline-5-carboxylate + NADH + H+ (R01248, EC 1.5.1.2). Catalysed by pyrroline-5-carboxylate reductase: P5CR (120072844). Alternatively: L-Proline + NADP+ <=> (S)-1-Pyrroline-5-carboxylate + NADPH + H+ (R01251, EC 1.5.1.2). Catalysed by pyrroline-5-carboxylate reductase: P5CR.
4) L-Proline => (S)-1-Pyrroline-5-carboxylate. L-Proline + Quinone <=> (S)-1-Pyrroline-5-carboxylate + Hydroquinone (R01253, EC 1.5.5.2). Catalysed by proline dehydrogenase: 120080454.

[Proline biosynthesis, glutamate => proline (module M00015, complete in this genome)]
1) L-Glutamate => L-Glutamyl 5-phosphate. ATP + L-Glutamate <=> ADP + L-Glutamyl 5-phosphate (R00239, EC 2.7.2.11). Catalysed by delta-1-pyrroline-5-carboxylate synthetase: 120091604, P5CS1 (120076770).
2) L-Glutamyl 5-phosphate => L-Glutamate 5-semialdehyde. L-Glutamate 5-semialdehyde + Orthophosphate + NADP+ <=> L-Glutamyl 5-phosphate + NADPH + H+ (R03313, EC 1.2.1.41). Catalysed by delta-1-pyrroline-5-carboxylate synthetase: 120091604, P5CS1.
3) L-Glutamate 5-semialdehyde <=> (S)-1-Pyrroline-5-carboxylate. L-Glutamate 5-semialdehyde <=> (S)-1-Pyrroline-5-carboxylate + H2O (R03314). Non-enzymatic.
4) (S)-1-Pyrroline-5-carboxylate <=> L-Proline. Reaction R01251 (P5CR), as in step 3 of module M00972.

[Polyamine biosynthesis, arginine => ornithine => putrescine (module M00134, complete in this genome)]
1) L-Arginine => L-Ornithine. L-Arginine + H2O <=> L-Ornithine + Urea (R00551, EC 3.5.3.1). Catalysed by arginase: 120068041, 120092682.
2) L-Ornithine => Putrescine. L-Ornithine <=> Putrescine + CO2 (R00670, EC 4.1.1.17). Catalysed by ornithine decarboxylase: 120075473, 120076195.

[Polyamine biosynthesis, arginine => agmatine => putrescine => spermidine (module M00133, partly present)]
1) L-Arginine => Agmatine. L-Arginine <=> Agmatine + CO2 (R00566, EC 4.1.1.19). Catalysed by arginine decarboxylase: ADC2 (120087618).
2) Agmatine => Putrescine. Reaction R01157. No gene is listed for this step.
3) New starting compound: S-Adenosyl-L-methionine => S-Adenosylmethioninamine. S-Adenosyl-L-methionine + H+ <=> S-Adenosylmethioninamine + CO2 (R00178, EC 4.1.1.50). Catalysed by S-adenosylmethionine decarboxylase: 120079839, 120067996, 120074092, 120089343.
4) S-Adenosylmethioninamine + Putrescine => Spermidine. S-Adenosylmethioninamine + Putrescine <=> 5'-Methylthioadenosine + Spermidine (R01920, EC 2.5.1.16). Catalysed by spermidine synthase: SPDS3 (120092451), 120081952, 120082529, 120070890, 120071629.

[Further reactions]
* N4-Acetylaminobutanal => 4-Acetamidobutanoate. N4-Acetylaminobutanal + NAD+ + H2O <=> 4-Acetamidobutanoate + NADH + H+ (R05050, EC 1.2.1.3). Catalysed by aldehyde dehydrogenase (NAD+): 120080226, ALDH3F1 (120069178), 120072304, 120086827, 120087223, 120087742; aldehyde dehydrogenase family 7 member A1: ALDH7B4 (120086160).
* L-Glutamate 5-semialdehyde => L-Glutamate. L-Glutamate 5-semialdehyde + NADP+ + H2O <=> L-Glutamate + NADPH + H+ (R13148, EC 1.2.1.88). Catalysed by 1-pyrroline-5-carboxylate dehydrogenase: ALDH12A1 (120083554).
* L-Arginine => N(omega)-Hydroxyarginine. L-Arginine + Oxygen + NADPH + H+ <=> N(omega)-Hydroxyarginine + NADP+ + H2O (R00558, EC 1.14.13.39). Catalysed by nitric oxide-associated protein 1, plant: NOA1 (120068223).
* N(omega)-Hydroxyarginine => Nitric oxide. NADPH + 2 N(omega)-Hydroxyarginine + 2 Oxygen + H+ <=> NADP+ + 2 Nitric oxide + 2 L-Citrulline + 2 H2O (R00111, EC 1.14.13.39). Catalysed by nitric oxide-associated protein 1, plant: NOA1.
* 4-Guanidinobutanamide => 4-Guanidinobutanoate. 4-Guanidinobutanamide + H2O <=> 4-Guanidinobutanoate + Ammonia (R03180, EC 3.5.1.4). Catalysed by amidase: 120070602, 120070639, 120087961, 120087963, 120077566, 120089230, 120077881.
* Agmatine => N-Carbamoylputrescine. Agmatine + H2O <=> N-Carbamoylputrescine + Ammonia (R01416, EC 3.5.3.12). Catalysed by agmatine deiminase: EMB1873 (120070614).
* N-Carbamoylputrescine => Putrescine. N-Carbamoylputrescine + H2O <=> Putrescine + CO2 + Ammonia (R01152, EC 3.5.1.53). Catalysed by N-carbamoylputrescine amidase: NLP1 (120083114).
* 4-Aminobutyraldehyde => 4-Aminobutanoate. 4-Aminobutyraldehyde + NADP+ + H2O <=> 4-Aminobutanoate + NADPH + H+ (R01986, EC 1.2.1.3). Catalysed by aldehyde dehydrogenase (NAD+): 120080226, ALDH3F1, 120072304, 120086827, 120087223, 120087742; aldehyde dehydrogenase family 7 member A1: ALDH7B4.
* 4-Aminobutyraldehyde => 4-Aminobutanoate. 4-Aminobutyraldehyde + NAD+ + H2O <=> 4-Aminobutanoate + NADH + H+ (R02549, EC 1.2.1.3). Catalysed by aldehyde dehydrogenase (NAD+): 120080226, ALDH3F1, 120072304, 120086827, 120087223, 120087742; aldehyde dehydrogenase family 7 member A1: ALDH7B4.
* Spermidine => 4-Aminobutyraldehyde. Spermidine + Oxygen + H2O <=> 1,3-Diaminopropane + 4-Aminobutyraldehyde + Hydrogen peroxide (R01914, EC 1.5.3.14). Catalysed by polyamine oxidase: PAO1 (120085735).
* Spermine => Spermidine. Spermine + Oxygen + H2O <=> Spermidine + 3-Aminopropanal + Hydrogen peroxide (R09076, EC 1.5.3.16, 1.5.3.17). Catalysed by spermine oxidase: PAO5 (120079318); polyamine oxidase: PAO1; polyamine oxidase: 120085574, 120086274.
* Spermidine => Putrescine. Spermidine + Oxygen + H2O <=> Putrescine + 3-Aminopropanal + Hydrogen peroxide (R09077, EC 1.5.3.17). Catalysed by polyamine oxidase: 120085574, 120086274.
* L-Glutamate 5-semialdehyde => L-Glutamate. L-Glutamate 5-semialdehyde + NAD+ + H2O <=> L-Glutamate + NADH + H+ (R00245, EC 1.2.1.88). Catalysed by 1-pyrroline-5-carboxylate dehydrogenase: ALDH12A1.
* (S)-1-Pyrroline-5-carboxylate => L-Glutamate. (S)-1-Pyrroline-5-carboxylate + NAD+ + 2 H2O <=> L-Glutamate + NADH + H+ (R00707, EC 1.2.1.88). Catalysed by 1-pyrroline-5-carboxylate dehydrogenase: ALDH12A1.
* L-Proline => Hydroxyproline. L-Proline + 2-Oxoglutarate + Oxygen <=> Hydroxyproline + Succinate + CO2 (R01252, EC 1.14.11.2). Catalysed by prolyl 4-hydroxylase: 120090672, 120079544, 120079545, 120091449, 120067179, 120080354, 120092473, 120073038, 120073249, 120089738.
* L-1-Pyrroline-3-hydroxy-5-carboxylate => Hydroxyproline. Hydroxyproline + NAD+ <=> L-1-Pyrroline-3-hydroxy-5-carboxylate + NADH + H+ (R03291, EC 1.5.1.2). Catalysed by pyrroline-5-carboxylate reductase: P5CR.
* L-1-Pyrroline-3-hydroxy-5-carboxylate => Hydroxyproline. Hydroxyproline + NADP+ <=> L-1-Pyrroline-3-hydroxy-5-carboxylate + NADPH + H+ (R03293, EC 1.5.1.2). Catalysed by pyrroline-5-carboxylate reductase: P5CR.
* L-4-Hydroxyglutamate semialdehyde => L-erythro-4-Hydroxyglutamate. L-erythro-4-Hydroxyglutamate + NADH + H+ <=> L-4-Hydroxyglutamate semialdehyde + NAD+ + H2O (R05051, EC 1.2.1.88). Catalysed by 1-pyrroline-5-carboxylate dehydrogenase: ALDH12A1.
* L-erythro-4-Hydroxyglutamate => (4R)-4-Hydroxy-2-oxoglutarate. L-erythro-4-Hydroxyglutamate + 2-Oxoglutarate <=> (4R)-4-Hydroxy-2-oxoglutarate + L-Glutamate (R05052, EC 2.6.1.1). Catalysed by aspartate aminotransferase, chloroplastic: ASP5 (120074959); aspartate aminotransferase, cytoplasmic: ASP3 (120085573); aspartate aminotransferase, mitochondrial: 120073366, ASP1 (120077890).
* L-1-Pyrroline-3-hydroxy-5-carboxylate => L-erythro-4-Hydroxyglutamate. L-1-Pyrroline-3-hydroxy-5-carboxylate + NAD+ + 2 H2O <=> L-erythro-4-Hydroxyglutamate + NADH + H+ (R04444, EC 1.2.1.88). Catalysed by 1-pyrroline-5-carboxylate dehydrogenase: ALDH12A1.
* L-1-Pyrroline-3-hydroxy-5-carboxylate => L-erythro-4-Hydroxyglutamate. L-1-Pyrroline-3-hydroxy-5-carboxylate + NADP+ + 2 H2O <=> L-erythro-4-Hydroxyglutamate + NADPH + H+ (R04445, EC 1.2.1.88). Catalysed by 1-pyrroline-5-carboxylate dehydrogenase: ALDH12A1.
* Peptide => L-Proline. Peptide + H2O <=> L-Proline + Peptide (R00135, EC 3.4.11.5). Catalysed by proline iminopeptidase: PIP (120091795).

[Modules complete in this genome]
* Polyamine biosynthesis, arginine => ornithine => putrescine (M00134)
* Proline biosynthesis, glutamate => proline (M00015)
* Proline degradation, proline => glutamate (M00970)
* Proline metabolism (M00972)
